assimilatory sulfate reduction II

Organism: Nelumbo nucifera
Source: SacredlotusCyc enzyme list, placed on PMN pathways by enzyme name (computationally predicted pathway/genome database)

Identifier: SULFMETII-PWY
Synonyms: sulfur metabolism; sulfur assimilation
Pathway class: Assimilatory Sulfate Reduction
Linked pathways: adenosine 5'-phosphosulfate -> sulfate activation for sulfonation; hydrogen sulfide -> L-cysteine biosynthesis I
Evidence in the reference record: computational

Summary (from the reference record of this pathway):
Plants serve as nutritional sulfur sources for animals. In higher plants, sulfur metabolism starts with sulfate which is acquired from soil by plant roots. The uptake of sulfate into roots and subsequent transport to leaves are mediated by sulfate transporter(s). Sulfate must be reduced before it can be incorporated into organic compounds. The reduction of sulfate to sulfide involves several intermediates. First, sulfur is activated to APS (adenosine 5'-phosphosulfate). Next, the activated form, APS, enters either the reductive sulfate assimilation pathway involving APS reductase and sulfite reductase, or the sulfation pathway involving APS kinase. The sulfation pathway is a minor pathway for sulfate assimilation. Its product PAPS is used as a sulfuryl donor in sulfotransferase reactions where a sulfate group is added to an oxygen moiety to form a sulfate ester bond. One example is the biosynthesis of glucosinolates. In the reductive assimilation pathway, sulfide is incorporated into cysteine, and later into methionine (L-methionine biosynthesis II (plants)), which are the two major sulfur-containing organic compounds in plants. Interesting points of the pathway enzymes: OAS thiol-lyase (OAS-TL) and serine acetyltransferase (SAT) can form an enzyme complex and the formation of the complex is thought to play an important role in enzyme regulation. In the complex form, SAT activity is high, whereas OAS-TL activity is low. When the complex dissociates, SAT becomes inactive and OAS-TL is more active. The formation of the complex is regulated by the concentration of OAS (O-acetylserine) and sulfide, where OAS triggers the dissociation of the complex and sulfide counteracts the effect of OAS. When sulfur supply is available, the enzyme complex forms and more OAS accumulate by active SAT. OAS is subsequently converted to cysteine by free, unbound OAS-TL which is in excess supply in the cell. When the plant is under deficient sulfur supply, OAS accumulates as a result. OAS triggers the dissociation of the complex and SAT becomes inactive to ensure no additional OAS is generated. Regulation of the pathway: In addition to the above mentioned enzyme regulation mechanism, sulfate assimilation is developmentally regulated. The highest activities of sulfate assimilation enzymes are found in growing tissues including young leaves and root tips where there is a high demand for cysteine and metionine for protein biosynthesis. The pathway is also regulated by supply of the reductants, glutathione for APS reductase and ferredoxin for sulfite reductase. In photosynthetic leaves, photosynthesis is the ultimate source of electrons. In leaves, the activity of sulfite reductase was shown directly linked to circadian phasing. Gene expression of sulfate assimilation enzymes is also found induced by sulfur deficiency conditions, exposure of plants to heavy metals, and oxidative stress. See more in reviews[PMID 16307301].

Reaction steps:
1. H+ + sulfate + ATP => adenosine 5'-phosphosulfate + diphosphate (EC 2.7.7.4; SULFATE-ADENYLYLTRANS-RXN)
   enzyme: sulfate adenylyltransferase, encoded by LOC104598677, LOC104613237, LOC104587996, LOC104595898
2. adenosine 5'-phosphosulfate + 2 glutathione => 2 H+ + sulfite + AMP + glutathione disulfide (EC 1.8.4.9; 1.8.4.9-RXN)
   no enzyme is linked to this step in the database
3. sulfite + 6 reduced ferredoxin [iron-sulfur] cluster + 8 H+ => hydrogen sulfide + 6 oxidized ferredoxin [iron-sulfur] cluster + 3 H2O (EC 1.8.7.1; SULFITE-REDUCTASE-FERREDOXIN-RXN)
   enzyme: octaheme sulfite reductase, encoded by LOC104597396, LOC104585910

Genes (6): LOC104598677, LOC104613237, LOC104587996, LOC104595898, LOC104597396, LOC104585910
